Organism: Lotus japonicus
Source: MapMan bin assignment (PLAZA 5.0)

Component MED6 (2):
Lj3g0005277, Lj3g0016976

Component MED30 (1):
Lj1g0005006

Component MED8 (1):
Lj3g0018425

Component MED11 (3):
Lj4g0017663 Lj5g0020791 Lj6g0026774

Component MED17 (1):
Lj4g0014642

Component MED18 (1):
Lj4g0021487

Component MED19 (5):
Lj3g0013554, Lj3g0019590, Lj3g0025375, Lj6g0026487, LjContig00470g0010135

Component MED20 (1):
Lj4g0013364

Component MED22 (1):
LjContig00222g0019384

Component MED28 (1):
Lj4g0006553

MapMan bin: RNA biosynthesis > RNA polymerase II-dependent transcription > transcription co-activation > MEDIATOR complex > head module
Identifier: 15.3.4.4.1
Parent bin: RNA biosynthesis > RNA polymerase II-dependent transcription > transcription co-activation > MEDIATOR complex
Child terms with annotated genes: RNA biosynthesis > RNA polymerase II-dependent transcription > transcription co-activation > MEDIATOR complex > head module > component MED6 (2); RNA biosynthesis > RNA polymerase II-dependent transcription > transcription co-activation > MEDIATOR complex > head module > component MED30 (1); RNA biosynthesis > RNA polymerase II-dependent transcription > transcription co-activation > MEDIATOR complex > head module > component MED8 (1); RNA biosynthesis > RNA polymerase II-dependent transcription > transcription co-activation > MEDIATOR complex > head module > component MED11 (3); RNA biosynthesis > RNA polymerase II-dependent transcription > transcription co-activation > MEDIATOR complex > head module > component MED17 (1); RNA biosynthesis > RNA polymerase II-dependent transcription > transcription co-activation > MEDIATOR complex > head module > component MED18 (1); RNA biosynthesis > RNA polymerase II-dependent transcription > transcription co-activation > MEDIATOR complex > head module > component MED19 (5); RNA biosynthesis > RNA polymerase II-dependent transcription > transcription co-activation > MEDIATOR complex > head module > component MED20 (1); RNA biosynthesis > RNA polymerase II-dependent transcription > transcription co-activation > MEDIATOR complex > head module > component MED22 (1); RNA biosynthesis > RNA polymerase II-dependent transcription > transcription co-activation > MEDIATOR complex > head module > component MED28 (1)
